L-arginine biosynthesis in Mogibacterium kristiansenii

Class: Amino-acid biosynthesis. Proteins placed by automatic annotation (unreviewed entries).

Sub-pathway: N(2)-acetyl-L-ornithine from L-glutamate
Step 1 of 4: amino-acid N-acetyltransferase (EC 2.3.1.1); glutamate N-acetyltransferase (EC 2.3.1.35). Genes: argJ (FYJ65_02020, A0A6N7XGU9)
  L-glutamate + acetyl-CoA = N-acetyl-L-glutamate + CoA + H(+) [RHEA:24292]
  N(2)-acetyl-L-ornithine + L-glutamate = N-acetyl-L-glutamate + L-ornithine [RHEA:15349]
Step 2 of 4: acetylglutamate kinase (EC 2.7.2.8). Genes: argB (FYJ65_02015, A0A6N7X6B5)
  N-acetyl-L-glutamate + ATP = N-acetyl-L-glutamyl 5-phosphate + ADP [RHEA:14629]

Sub-pathway: carbamoyl phosphate from bicarbonate
Step 1 of 1: carbamoyl-phosphate synthase (glutamine-hydrolyzing) (EC 6.3.5.5). Genes: carA (FYJ65_03200, A0A6N7XJX8)
  hydrogencarbonate + L-glutamine + 2 ATP + H2O = carbamoyl phosphate + L-glutamate + 2 ADP + phosphate + 2 H(+) [RHEA:18633]
  L-glutamine + H2O = L-glutamate + NH4(+) [RHEA:15889]
Step 1 of 1: carbamoyl-phosphate synthase (glutamine-hydrolyzing) (EC 6.3.5.5); carbamoyl-phosphate synthase (ammonia) (EC 6.3.4.16). Genes: carB (FYJ65_03205, A0A6N7XK98)
  hydrogencarbonate + L-glutamine + 2 ATP + H2O = carbamoyl phosphate + L-glutamate + 2 ADP + phosphate + 2 H(+) [RHEA:18633]
  hydrogencarbonate + NH4(+) + 2 ATP = carbamoyl phosphate + 2 ADP + phosphate + 2 H(+) [RHEA:18029]

Sub-pathway: L-arginine from L-ornithine and carbamoyl phosphate
Step 2 of 3: argininosuccinate synthase (EC 6.3.4.5). Genes: argG (FYJ65_04090, A0A6N7XKR5)
  L-citrulline + L-aspartate + ATP = 2-(N(omega)-L-arginino)succinate + AMP + diphosphate + H(+) [RHEA:10932]
Step 3 of 3: argininosuccinate lyase (EC 4.3.2.1). Genes: argH (FYJ65_04085, A0A6N7XKD8)
  2-(N(omega)-L-arginino)succinate = fumarate + L-arginine [RHEA:24020]

Not placed at a step:
Other members. Genes: argR (FYJ65_00005, A0A6N7XHY8)
